Pathway: Vancomycin resistance - Oceanicola sp. D3
KEGG pathway ocd01502
Organism: Oceanicola sp. D3 (Prokaryotes > Bacteria > Alphaproteobacteria > Oceanicola)
The steps and any description are KEGG's general ones. This genome's genes are matched to them by orthology.
Only part of this genome's gene assignments is listed here.
Class: Human Diseases > Drug resistance: antimicrobial

Genes:
  FHY55_14265: phospho-N-acetylmuramoyl-pentapeptide-transferase [K01000; EC 2.7.8.13]
  alr (FHY55_13495): alanine racemase [K01775; EC 5.1.1.1]
  FHY55_08330: D-alanine--D-alanine ligase [K01921; EC 6.3.2.4]
  murF (FHY55_14270): UDP-N-acetylmuramoyl-tripeptide--D-alanyl-D-alanine ligase [K01929; EC 6.3.2.10]
  FHY55_08285: UDP-N-acetylglucosamine--N-acetylmuramyl-(pentapeptide) pyrophosphoryl-undecaprenol N-acetylglucosamine transferase [K02563; EC 2.4.1.227]
  FHY55_17030: vancomycin resistance protein [K18346]
